Organism: Ovis aries

Ligands in cell-cell communication lists:
1. ALCAM: listed by ConnectomeDB2025; inferred from the human pair; PMID 31300520
2. ENSOARG00020011839: listed by ConnectomeDB2025; inferred from the human pair; PMID 11283023, 9048906
3. [this receptor]: listed by ConnectomeDB2025; inferred from the human pair; PMID 22983139
4. NCAN: listed by ConnectomeDB2025; inferred from the human pair; PMID 10934197
5. SEMA3A: listed by ConnectomeDB2025; inferred from the human pair; PMID 15121181

Receptor: L1CAM